One subsystem of EMBL GEMs Bifidobacterium reuteri DSM 23975, a genome-scale metabolic model of Bifidobacterium reuteri DSM 23975: 6 reactions and 2 genes.
The model file names no subsystems; reactions are grouped by the subsystem or pathway that their identifiers have in BiGG, VMH, KEGG or MetaCyc, so a group may be only a fragment of its pathway.

1. CDP-Diacylglycerol pyrophostatase (Ecoli)
   H2O + 0.02 CDPdiacylglycerol (E coli) -> CMP + 2 H+ + 0.02 Phosphatidate (E.coli)  (cytosol)

2. CDP-Diacylglycerol synthetase (Ecoli)
   CTP + H+ + 0.02 Phosphatidate (E.coli) <-> Diphosphate + 0.02 CDPdiacylglycerol (E coli)  (cytosol)
   Genes: WP_044090220.1

3. 3-hydroxyacyl-CoA dehydrogenase (acetoacetyl-CoA), EC 1.1.1.35
   Acetoacetyl-CoA + H+ + NADH <-> (S)-3-Hydroxybutanoyl-CoA + NAD+  (cytosol)

4. 3-hydroxyacyl-CoA dehydrogenase (acetoacetyl-CoA), EC 1.1.1.35
   (S)-3-Hydroxybutanoyl-CoA + NAD+ -> Acetoacetyl-CoA + H+ + NADH  (cytosol)
   Genes: WP_081886452.1

5. 3-hydroxyacyl-CoA dehydrogenase (3-oxododecanoyl-CoA), EC 1.1.1.35
   3-Oxododecanoyl-CoA + H+ + NADH <-> (S)-3-Hydroxydodecanoyl-CoA + NAD+  (cytosol)

6. 3-hydroxyacyl-CoA dehydrogenase (3-oxododecanoyl-CoA), EC 1.1.1.35
   (S)-3-Hydroxydodecanoyl-CoA + NAD+ -> 3-Oxododecanoyl-CoA + H+ + NADH  (cytosol)
   Genes: WP_081886452.1

Genes: WP_044090220.1, WP_081886452.1

Subsystem: Membrane Lipid Metabolism